Disease: Neurodevelopmental Disorder with Spastic Quadriplegia and Brain Abnormalities with or without Seizures
Species: Mus musculus
Database: Rat Genome Database disease ontology annotations
Identifier: DOID:9009173
Synonyms: Elhattab-Alkuraya syndrome; NEDSBAS; WDR45B-related condition
Parent terms: is a spastic quadriplegic cerebral palsy; is a Neurodevelopmental Disorders
Evidence codes: ISO sequence orthology

Genes annotated directly (1):
- Wdr45b (WD repeat domain 45B): ISO from OMIM; ISO from ClinVar PMID:25741868
